Regulon: Kalax.0047s0111 targets
Species: Kalanchoe marnieriana
Database: PlantRegMap
Method: promoter scan with the factor's binding motif, no further support

Genes with the motif in their promoter (954):
Kalax.0310s0036, Kalax.0048s0062, Kalax.0599s0015, Kalax.0247s0006, Kalax.0166s0065, Kalax.0594s0018, Kalax.0183s0011, Kalax.0112s0028, Kalax.1131s0001, Kalax.1665s0002, Kalax.0011s0218, Kalax.0064s0014, Kalax.0584s0017, Kalax.0299s0029, Kalax.0026s0101, Kalax.0011s0149, Kalax.0176s0059, Kalax.0579s0014, Kalax.0075s0066, Kalax.0048s0079, Kalax.0366s0020, Kalax.0162s0079, Kalax.1763s0001, Kalax.0017s0223, Kalax.0024s0104,
Kalax.0050s0044, Kalax.0112s0069, Kalax.0090s0020, Kalax.0280s0003, Kalax.0019s0002, Kalax.0265s0019, Kalax.0284s0052, Kalax.0971s0001, Kalax.0035s0115, Kalax.0057s0149, Kalax.0017s0126, Kalax.0167s0036, Kalax.0262s0042, Kalax.0182s0046, Kalax.0016s0138, Kalax.0053s0045, Kalax.0572s0023, Kalax.0074s0070, Kalax.0710s0016, Kalax.0993s0007, Kalax.0115s0035, Kalax.0104s0020, Kalax.0006s0147, Kalax.0600s0001, Kalax.0009s0128,
Kalax.0868s0003, Kalax.0002s0247, Kalax.0205s0011, Kalax.1191s0009, Kalax.0022s0149, Kalax.0918s0008, Kalax.0898s0005, Kalax.0189s0032, Kalax.0017s0139, Kalax.0472s0001, Kalax.0677s0020, Kalax.1006s0012, Kalax.1740s0001, Kalax.0245s0024, Kalax.1387s0001, Kalax.0497s0036, Kalax.0539s0008, Kalax.0014s0149, Kalax.0010s0031, Kalax.0643s0033, Kalax.0066s0040, Kalax.0251s0004, Kalax.0487s0007, Kalax.0365s0026, Kalax.0079s0017,
Kalax.0120s0068, Kalax.0024s0058, Kalax.0151s0018, Kalax.0084s0019, Kalax.0002s0043, Kalax.0016s0017, Kalax.0242s0022, Kalax.0126s0029, Kalax.0011s0127, Kalax.0039s0124, Kalax.0028s0042, Kalax.0012s0151, Kalax.0093s0008, Kalax.0025s0120, Kalax.0057s0139, Kalax.0476s0002, Kalax.0020s0015, Kalax.0105s0086, Kalax.0397s0014, Kalax.0068s0096, Kalax.0502s0016, Kalax.0297s0042, Kalax.0452s0034, Kalax.0034s0163, Kalax.0410s0033,
Kalax.0280s0023, Kalax.0280s0040, Kalax.0005s0214, Kalax.0211s0020, Kalax.0039s0129, Kalax.0170s0019, Kalax.0383s0031, Kalax.0062s0093, Kalax.0497s0002, Kalax.0132s0020, Kalax.0011s0090, Kalax.0014s0183, Kalax.0015s0064, Kalax.0058s0030, Kalax.0002s0092, Kalax.0145s0026, Kalax.0331s0025, Kalax.0002s0123, Kalax.0562s0007, Kalax.0016s0150, Kalax.0107s0046, Kalax.0048s0065, Kalax.0037s0136, Kalax.0317s0037, Kalax.0038s0128,
Kalax.1196s0004, Kalax.0010s0060, Kalax.0227s0015, Kalax.0264s0036, Kalax.1009s0004, Kalax.0140s0033, Kalax.0002s0315, Kalax.0697s0013, Kalax.0052s0010, Kalax.0045s0002, Kalax.0423s0011, Kalax.0201s0023, Kalax.0212s0012, Kalax.0280s0035, Kalax.0240s0028, Kalax.0911s0010, Kalax.0435s0022, Kalax.0132s0057, Kalax.0387s0036, Kalax.0114s0099, Kalax.0568s0034, Kalax.0243s0018, Kalax.0068s0058, Kalax.0070s0027, Kalax.0218s0078,
Kalax.0062s0092, Kalax.0875s0004, Kalax.0008s0210, Kalax.0422s0019, Kalax.0225s0003, Kalax.0431s0008, Kalax.0306s0021, Kalax.0670s0017, Kalax.0137s0004, Kalax.0763s0003, Kalax.0163s0030, Kalax.0420s0043, Kalax.0980s0005, Kalax.0854s0009, Kalax.0790s0005, Kalax.0075s0002, Kalax.0303s0006, Kalax.0338s0001, Kalax.0014s0155, Kalax.0107s0041, Kalax.0989s0015, Kalax.0061s0006, Kalax.0351s0007, Kalax.1041s0009, Kalax.0451s0051,
Kalax.0681s0002, Kalax.0182s0084, Kalax.0124s0072, Kalax.0460s0020, Kalax.0040s0020, Kalax.0078s0004, Kalax.0251s0034, Kalax.0073s0057, Kalax.0082s0094, Kalax.0344s0012, Kalax.0107s0069, Kalax.0092s0011, Kalax.0418s0023, Kalax.0712s0014, Kalax.0036s0004, Kalax.0365s0020, Kalax.0023s0049, Kalax.0709s0013, Kalax.0473s0015, Kalax.0335s0053, Kalax.0213s0028, Kalax.0090s0051, Kalax.0272s0035, Kalax.0579s0009, Kalax.0081s0113,
Kalax.1210s0006, Kalax.0185s0053, Kalax.0155s0057, Kalax.0385s0035, Kalax.0371s0046, Kalax.0066s0082, Kalax.0045s0037, Kalax.0039s0144, Kalax.1153s0007, Kalax.0235s0017, Kalax.0134s0006, Kalax.1268s0001, Kalax.0140s0049, Kalax.0172s0016, Kalax.0981s0008, Kalax.0150s0063, Kalax.0166s0009, Kalax.0018s0171, Kalax.0233s0033, Kalax.0322s0045, Kalax.0487s0006, Kalax.0522s0034, Kalax.0361s0019, Kalax.0388s0034, Kalax.0127s0050,
Kalax.0149s0029, Kalax.0740s0020, Kalax.0039s0063, Kalax.0044s0100, Kalax.0056s0100, Kalax.0150s0016, Kalax.0413s0023, Kalax.0514s0030, Kalax.0041s0067, Kalax.0001s0275, Kalax.0164s0012, Kalax.0708s0022, Kalax.0070s0023, Kalax.0029s0063, Kalax.1076s0002, Kalax.0058s0015, Kalax.0307s0010, Kalax.0184s0030, Kalax.0001s0179, Kalax.0017s0125, Kalax.0222s0015, Kalax.0304s0044, Kalax.0088s0076, Kalax.0038s0055, Kalax.0034s0165,
Kalax.0872s0002, Kalax.0345s0005, Kalax.0787s0003, Kalax.0645s0007, Kalax.0751s0012, Kalax.0096s0054, Kalax.0325s0007, Kalax.0205s0060, Kalax.0052s0076, Kalax.0047s0102, Kalax.0002s0023, Kalax.0075s0059, Kalax.0933s0001, Kalax.0126s0074, Kalax.0757s0017, Kalax.0497s0031, Kalax.0164s0022, Kalax.0042s0069, Kalax.0438s0012, Kalax.1617s0002, Kalax.1434s0010, Kalax.0236s0054, Kalax.0641s0004, Kalax.0290s0029, Kalax.0828s0014,
Kalax.0640s0011, Kalax.1255s0001, Kalax.0191s0029, Kalax.0939s0018, Kalax.1004s0007, Kalax.0117s0061, Kalax.0280s0022, Kalax.0110s0078, Kalax.0042s0159, Kalax.0062s0104, Kalax.0017s0222, Kalax.0277s0002, Kalax.0107s0027, Kalax.0072s0016, Kalax.1049s0001, Kalax.0330s0005, Kalax.0213s0010, Kalax.0327s0014, Kalax.0399s0001, Kalax.0029s0146, Kalax.0011s0141, Kalax.0154s0013, Kalax.0197s0044, Kalax.0003s0149, Kalax.0574s0010,
Kalax.0468s0032, Kalax.0329s0025, Kalax.0231s0045, Kalax.0500s0002, Kalax.0057s0055, Kalax.0016s0052, Kalax.0334s0043, Kalax.0233s0001, Kalax.0158s0061, Kalax.0004s0327, Kalax.0006s0008, Kalax.0050s0102, Kalax.0100s0007, Kalax.0420s0045, Kalax.0698s0007, Kalax.0456s0019, Kalax.0374s0003, Kalax.0005s0022, Kalax.0351s0048, Kalax.0267s0034, Kalax.0247s0018, Kalax.0279s0033, Kalax.0015s0023, Kalax.0032s0164, Kalax.0265s0034,
Kalax.0082s0093, Kalax.0397s0022, Kalax.0023s0074, Kalax.0394s0011, Kalax.0053s0044, Kalax.0009s0165, Kalax.0736s0015, Kalax.0013s0177, Kalax.0002s0314, Kalax.0029s0039, Kalax.0425s0029, Kalax.0064s0111, Kalax.0033s0068, Kalax.0203s0021, Kalax.1684s0001, Kalax.0332s0023, Kalax.0130s0079, Kalax.0408s0007, Kalax.0329s0038, Kalax.0008s0087, Kalax.0202s0006, Kalax.0345s0006, Kalax.0194s0027, Kalax.0294s0021, Kalax.0008s0214,
Kalax.1216s0007, Kalax.1522s0001, Kalax.0188s0036, Kalax.0351s0027, Kalax.0018s0149, Kalax.0268s0009, Kalax.0293s0011, Kalax.0173s0031, Kalax.0001s0165, Kalax.0193s0039, Kalax.0316s0004, Kalax.0545s0008, Kalax.0899s0008, Kalax.0002s0290, Kalax.0046s0083, Kalax.0132s0072, Kalax.0423s0028, Kalax.0092s0086, Kalax.0720s0002, Kalax.0401s0004, Kalax.0616s0001, Kalax.0022s0045, Kalax.0831s0012, Kalax.0044s0103, Kalax.0575s0004,
Kalax.0069s0059, Kalax.1183s0009, Kalax.0425s0020, Kalax.0224s0010, Kalax.0049s0090, Kalax.0377s0034, Kalax.0069s0033, Kalax.0255s0002, Kalax.0027s0124, Kalax.0219s0013, Kalax.0064s0001, Kalax.0392s0016, Kalax.0018s0132, Kalax.0108s0063, Kalax.0564s0006, Kalax.0087s0071, Kalax.0835s0011, Kalax.0442s0041, Kalax.0110s0040, Kalax.0584s0007, Kalax.0203s0007, Kalax.0009s0126, Kalax.0269s0022, Kalax.0050s0048, Kalax.0045s0035,
Kalax.0315s0031, Kalax.0042s0047, Kalax.0327s0042, Kalax.0004s0101, Kalax.0019s0047, Kalax.0551s0006, Kalax.0036s0098, Kalax.0509s0015, Kalax.0126s0051, Kalax.0908s0008, Kalax.0251s0022, Kalax.0150s0064, Kalax.0286s0003, Kalax.0726s0013, Kalax.0041s0028, Kalax.0191s0050, Kalax.0066s0095, Kalax.0461s0009, Kalax.0116s0035, Kalax.0497s0035, Kalax.0634s0006, Kalax.0096s0063, Kalax.0202s0008, Kalax.0104s0017, Kalax.0014s0012,
Kalax.0069s0015, Kalax.0018s0140, Kalax.1019s0006, Kalax.0003s0187, Kalax.0063s0101, Kalax.0105s0023, Kalax.0105s0049, Kalax.0024s0050, Kalax.0660s0015, Kalax.0100s0093, Kalax.0610s0029, Kalax.0103s0015, Kalax.0009s0038, Kalax.0115s0077, Kalax.0156s0036, Kalax.0485s0004, Kalax.0451s0034, Kalax.0133s0049, Kalax.0114s0109, Kalax.1627s0001, Kalax.1194s0001, Kalax.0269s0048, Kalax.0667s0023, Kalax.1062s0005, Kalax.0031s0048,
Kalax.0390s0018, Kalax.0206s0062, Kalax.0866s0004, Kalax.0767s0021, Kalax.0189s0031, Kalax.0024s0163, Kalax.0216s0040, Kalax.0034s0021, Kalax.0095s0040, Kalax.1341s0003, Kalax.0015s0092, Kalax.0355s0006, Kalax.0035s0027, Kalax.0076s0041, Kalax.0429s0017, Kalax.0070s0088, Kalax.0002s0272, Kalax.0281s0009, Kalax.0178s0060, Kalax.0102s0086, Kalax.0010s0227, Kalax.0024s0160, Kalax.0068s0060, Kalax.0572s0024, Kalax.0006s0080,
Kalax.0229s0061, Kalax.0407s0046, Kalax.0047s0111, Kalax.0322s0043, Kalax.0115s0078, Kalax.0866s0003, Kalax.0113s0024, Kalax.1544s0001, Kalax.0033s0043, Kalax.0042s0097, Kalax.0001s0139, Kalax.0522s0012, Kalax.0606s0008, Kalax.0566s0010, Kalax.0426s0028, Kalax.0094s0050, Kalax.0492s0033, Kalax.1124s0001, Kalax.0527s0023, Kalax.0007s0029, Kalax.0004s0153, Kalax.0677s0011, Kalax.0055s0070, Kalax.0821s0016, Kalax.0050s0082,
Kalax.0038s0163, Kalax.0004s0320, Kalax.0109s0104, Kalax.0253s0019, Kalax.0281s0020, Kalax.0130s0009, Kalax.0206s0016, Kalax.0016s0147, Kalax.0451s0003, Kalax.0102s0077, Kalax.0177s0031, Kalax.0210s0037, Kalax.0034s0092, Kalax.0485s0035, Kalax.0948s0004, Kalax.0490s0005, Kalax.0210s0053, Kalax.0485s0016, Kalax.0023s0113, Kalax.0043s0021, Kalax.0042s0130, Kalax.0415s0003, Kalax.0283s0030, Kalax.0208s0025, Kalax.0935s0001,
Kalax.0348s0013, Kalax.0048s0049, Kalax.0026s0150, Kalax.0030s0148, Kalax.0014s0079, Kalax.0042s0155, Kalax.0084s0084, Kalax.0599s0014, Kalax.0614s0006, Kalax.0061s0050, Kalax.0012s0068, Kalax.0789s0012, Kalax.0926s0010, Kalax.0107s0017, Kalax.0829s0005, Kalax.0411s0023, Kalax.0164s0042, Kalax.0329s0032, Kalax.0290s0050, Kalax.0265s0026, Kalax.0028s0059, Kalax.0644s0014, Kalax.0028s0074, Kalax.0042s0046, Kalax.0372s0007,
Kalax.0006s0283, Kalax.0145s0020, Kalax.1072s0004, Kalax.0037s0014, Kalax.1127s0008, Kalax.0028s0047, Kalax.0039s0096, Kalax.0159s0057, Kalax.0112s0064, Kalax.0005s0286, Kalax.0564s0010, Kalax.0975s0008, Kalax.0426s0005, Kalax.0186s0052, Kalax.0848s0002, Kalax.1606s0002, Kalax.0496s0039, Kalax.0172s0055, Kalax.0049s0148, Kalax.0731s0021, Kalax.0250s0028, Kalax.0445s0034, Kalax.0585s0025, Kalax.0912s0001, Kalax.1192s0005,
Kalax.0564s0011, Kalax.0017s0038, Kalax.0248s0010, Kalax.0425s0006, Kalax.0616s0007, Kalax.0078s0010, Kalax.0127s0051, Kalax.0158s0071, Kalax.0819s0004, Kalax.0341s0045, Kalax.0843s0010, Kalax.0253s0062, Kalax.1026s0008, Kalax.0759s0001, Kalax.0041s0137, Kalax.0582s0007, Kalax.0094s0024, Kalax.0377s0040, Kalax.0009s0005, Kalax.0073s0040, Kalax.0683s0009, Kalax.1025s0015, Kalax.0038s0023, Kalax.0033s0077, Kalax.0350s0010,
Kalax.0377s0036, Kalax.0634s0016, Kalax.0205s0035, Kalax.0217s0003, Kalax.0155s0041, Kalax.0350s0017, Kalax.0210s0015, Kalax.0250s0044, Kalax.0172s0074, Kalax.0002s0326, Kalax.0642s0006, Kalax.0060s0057, Kalax.0042s0141, Kalax.0020s0147, Kalax.0018s0181, Kalax.0463s0003, Kalax.0045s0020, Kalax.0023s0124, Kalax.0171s0015, Kalax.1009s0006, Kalax.0038s0157, Kalax.0302s0032, Kalax.0142s0015, Kalax.0363s0035, Kalax.0004s0080,
Kalax.0509s0018, Kalax.0109s0063, Kalax.1488s0003, Kalax.1808s0001, Kalax.0151s0028, Kalax.0301s0019, Kalax.0285s0036, Kalax.0341s0051, Kalax.0126s0032, Kalax.0760s0001, Kalax.1488s0002, Kalax.0151s0009, Kalax.0490s0007, Kalax.0825s0004, Kalax.0178s0062, Kalax.0141s0026, Kalax.0004s0006, Kalax.0722s0021, Kalax.0132s0082, Kalax.0151s0053, Kalax.0472s0020, Kalax.0025s0099, Kalax.0298s0019, Kalax.0007s0137, Kalax.0044s0071,
Kalax.0582s0011, Kalax.0115s0104, Kalax.0393s0025, Kalax.0229s0028, Kalax.0651s0002, Kalax.0132s0021, Kalax.0084s0081, Kalax.0567s0027, Kalax.0030s0147, Kalax.1119s0001, Kalax.0095s0081, Kalax.0442s0027, Kalax.0011s0061, Kalax.0010s0166, Kalax.0213s0009, Kalax.0117s0051, Kalax.0026s0028, Kalax.0499s0020, Kalax.0772s0003, Kalax.0371s0017, Kalax.0010s0024, Kalax.0361s0028, Kalax.0027s0134, Kalax.0847s0003, Kalax.0322s0003,
Kalax.0422s0007, Kalax.0140s0078, Kalax.0558s0027, Kalax.0039s0067, Kalax.0292s0010, Kalax.0998s0007, Kalax.0193s0038, Kalax.0187s0049, Kalax.0668s0013, Kalax.0042s0030, Kalax.0570s0001, Kalax.0480s0001, Kalax.0124s0051, Kalax.0168s0066, Kalax.0545s0014, Kalax.0490s0004, Kalax.0310s0014, Kalax.0022s0172, Kalax.0760s0013, Kalax.0007s0034, Kalax.0333s0057, Kalax.0494s0008, Kalax.1325s0012, Kalax.0868s0011, Kalax.0426s0007,
Kalax.0399s0012, Kalax.0760s0007, Kalax.0024s0180, Kalax.0298s0008, Kalax.0014s0033, Kalax.0493s0050, Kalax.0006s0181, Kalax.0089s0033, Kalax.0155s0001, Kalax.0015s0105, Kalax.0027s0084, Kalax.0451s0062, Kalax.0039s0127, Kalax.0074s0016, Kalax.0123s0026, Kalax.0006s0219, Kalax.0093s0075, Kalax.0044s0106, Kalax.0121s0006, Kalax.0496s0040, Kalax.0004s0131, Kalax.0553s0015, Kalax.0104s0002, Kalax.0529s0025, Kalax.0109s0084,
Kalax.0592s0006, Kalax.0016s0156, Kalax.0330s0040, Kalax.0060s0059, Kalax.0136s0077, Kalax.0306s0034, Kalax.0256s0025, Kalax.0317s0020, Kalax.0437s0051, Kalax.1151s0005, Kalax.0607s0005, Kalax.0250s0002, Kalax.0145s0028, Kalax.0365s0021, Kalax.0403s0013, Kalax.0760s0014, Kalax.0327s0043, Kalax.0480s0006, Kalax.0021s0077, Kalax.0061s0148, Kalax.0026s0055, Kalax.0497s0032, Kalax.0141s0025, Kalax.0069s0018, Kalax.0616s0008,
Kalax.0226s0051, Kalax.0425s0001, Kalax.1136s0004, Kalax.0550s0017, Kalax.0332s0022, Kalax.0186s0010, Kalax.0042s0134, Kalax.0020s0157, Kalax.0107s0051, Kalax.0632s0007, Kalax.0051s0050, Kalax.0085s0037, Kalax.0498s0003, Kalax.0049s0091, Kalax.0364s0008, Kalax.0989s0014, Kalax.0376s0019, Kalax.0038s0027, Kalax.0005s0152, Kalax.0172s0061, Kalax.0510s0002, Kalax.0097s0087, Kalax.0244s0031, Kalax.0052s0077, Kalax.0228s0023,
Kalax.0133s0007, Kalax.0543s0034, Kalax.0710s0015, Kalax.0378s0018, Kalax.0351s0019, Kalax.0033s0093, Kalax.0006s0137, Kalax.0419s0034, Kalax.0166s0010, Kalax.0010s0119, Kalax.0850s0017, Kalax.0168s0065, Kalax.0077s0070, Kalax.0022s0100, Kalax.0429s0015, Kalax.0029s0024, Kalax.0754s0010, Kalax.0426s0001, Kalax.0053s0094, Kalax.0626s0014, Kalax.0869s0001, Kalax.0060s0121, Kalax.1114s0004, Kalax.0001s0051, Kalax.0280s0004,
Kalax.0649s0014, Kalax.0267s0011, Kalax.0970s0005, Kalax.1284s0007, Kalax.1378s0001, Kalax.0004s0111, Kalax.1089s0001, Kalax.0037s0040, Kalax.0137s0031, Kalax.0096s0077, Kalax.0691s0020, Kalax.0049s0106, Kalax.0027s0120, Kalax.0038s0086, Kalax.0424s0017, Kalax.0049s0063, Kalax.0329s0013, Kalax.0136s0095, Kalax.0302s0048, Kalax.0407s0023, Kalax.0084s0002, Kalax.0125s0045, Kalax.0130s0063, Kalax.1236s0002, Kalax.0648s0004,
Kalax.0552s0031, Kalax.0263s0063, Kalax.0001s0035, Kalax.0036s0037, Kalax.0573s0019, Kalax.0912s0009, Kalax.0370s0027, Kalax.0033s0101, Kalax.0838s0002, Kalax.0017s0197, Kalax.0231s0023, Kalax.0085s0087, Kalax.0091s0094, Kalax.1655s0002, Kalax.1611s0001, Kalax.0321s0004, Kalax.0665s0006, Kalax.0049s0080, Kalax.0107s0020, Kalax.1323s0008, Kalax.0154s0018, Kalax.0733s0016, Kalax.0006s0041, Kalax.0176s0020, Kalax.0132s0019,
Kalax.0162s0065, Kalax.0018s0031, Kalax.0188s0010, Kalax.0687s0013, Kalax.0441s0002, Kalax.0068s0111, Kalax.0011s0054, Kalax.0118s0015, Kalax.0039s0009, Kalax.0010s0125, Kalax.0022s0179, Kalax.0297s0051, Kalax.0060s0044, Kalax.0273s0024, Kalax.0248s0002, Kalax.0382s0021, Kalax.0530s0032, Kalax.0055s0006, Kalax.0009s0172, Kalax.0654s0001, Kalax.0016s0241, Kalax.0863s0015, Kalax.0001s0177, Kalax.1068s0003, Kalax.0377s0008,
Kalax.0038s0056, Kalax.0709s0017, Kalax.0391s0019, Kalax.0645s0004, Kalax.0013s0155, Kalax.0009s0150, Kalax.0379s0026, Kalax.0008s0124, Kalax.0245s0014, Kalax.1359s0005, Kalax.0411s0035, Kalax.0017s0146, Kalax.0284s0027, Kalax.0082s0104, Kalax.0305s0036, Kalax.0172s0002, Kalax.0594s0017, Kalax.0668s0016, Kalax.1739s0001, Kalax.0024s0151, Kalax.0322s0019, Kalax.0343s0014, Kalax.0176s0060, Kalax.0108s0007, Kalax.0835s0023,
Kalax.0012s0183, Kalax.1770s0001, Kalax.0369s0025, Kalax.0335s0047, Kalax.1071s0008, Kalax.0162s0082, Kalax.0773s0009, Kalax.0416s0017, Kalax.0110s0027, Kalax.0518s0018, Kalax.0063s0023, Kalax.0320s0024, Kalax.0545s0002, Kalax.0190s0046, Kalax.0006s0044, Kalax.1220s0003, Kalax.0983s0011, Kalax.0236s0020, Kalax.0599s0011, Kalax.0338s0016, Kalax.0403s0019, Kalax.0528s0005, Kalax.1176s0001, Kalax.0506s0004, Kalax.1238s0001,
Kalax.0592s0005, Kalax.0023s0080, Kalax.0482s0030, Kalax.0112s0085, Kalax.0033s0154, Kalax.0104s0082, Kalax.0017s0208, Kalax.0002s0051, Kalax.1279s0001, Kalax.0285s0044, Kalax.0292s0046, Kalax.0002s0111, Kalax.0193s0024, Kalax.0298s0050, Kalax.0297s0002, Kalax.0566s0012, Kalax.0007s0166, Kalax.0579s0013, Kalax.1034s0004, Kalax.0186s0040, Kalax.0163s0031, Kalax.0007s0069, Kalax.0530s0015, Kalax.1251s0002, Kalax.0360s0029,
Kalax.0322s0025, Kalax.0470s0034, Kalax.0038s0080, Kalax.1616s0002
